Organism: Zea mays
Source: MapMan bin assignment (PLAZA 5.0)

Non-haem ferritin (2):
LOC542392 LOC542553

Transporter (3):
LOC100273175, LOC100276039, LOC100276397

Transporter (4):
Zm00001eb099160, Zm00001eb099150, LOC103632716, LOC100383509

MapMan bin: Nutrient uptake > metal homeostasis > iron > iron storage
Identifier: 25.4.2.4
Parent bin: Nutrient uptake > metal homeostasis > iron
Child terms with annotated genes: Nutrient uptake > metal homeostasis > iron > iron storage > non-haem ferritin (2); Nutrient uptake > metal homeostasis > iron > iron storage > iron transporter (PIC) (3); Nutrient uptake > metal homeostasis > iron > iron storage > iron transporter (VIT) (4)
